Organism: Mus musculus (translated from human by orthology)

Regulation collected from pathway and interaction resources:
1. Binding partners, no direction known: Eps8 [HPRD, SPIKE; PMID 16189514]; Tmcc3 [HINT, HuRI, IntAct; PMID 33961781, 32296183]

Target: Tex28
Identifier: B1AYN9